MapMan bin: Cell cycle organisation > cell cycle control > cyclin-dependent regulation
Species: Asparagus officinalis
Database: MapMan bin assignment (PLAZA 5.0)
Identifier: 13.1.1
Parent bin: Cell cycle organisation > cell cycle control
Child terms with annotated genes: Cell cycle organisation > cell cycle control > cyclin-dependent regulation > cyclin activities (43); Cell cycle organisation > cell cycle control > cyclin-dependent regulation > cyclin-dependent protein kinase complex (12); Cell cycle organisation > cell cycle control > cyclin-dependent regulation > cyclin-dependent protein kinase inhibitor activities (14)

Cell cycle organisation > cell cycle control > cyclin-dependent regulation > cyclin activities (43):
evm.TU.AsparagusV1_03.876.V1.1, evm.TU.AsparagusV1_03.1225.V1.1, evm.TU.AsparagusV1_04.2107.V1.1, evm.TU.AsparagusV1_03.3029.V1.1, evm.TU.AsparagusV1_03.712.V1.1, evm.TU.AsparagusV1_06.580.V1.1, evm.TU.AsparagusV1_08.1114.V1.1, evm.TU.AsparagusV1_05.2103.V1.1, evm.TU.AsparagusV1_01.2537.V1.1, evm.TU.AsparagusV1_07.2055.V1.1, evm.TU.AsparagusV1_Unassigned.102.V1.1, evm.TU.AsparagusV1_04.3498.V1.1, evm.TU.AsparagusV1_03.357.V1.1, evm.TU.AsparagusV1_01.135.V1.1, evm.TU.AsparagusV1_02.1943.V1.1, evm.TU.AsparagusV1_03.2182.V1.1, evm.TU.AsparagusV1_02.1946.V1.1, evm.TU.AsparagusV1_08.1307.V1.1, evm.TU.AsparagusV1_06.1577.V1.1, evm.TU.AsparagusV1_03.1889.V1.1, evm.TU.AsparagusV1_08.2367.V1.1, evm.TU.AsparagusV1_01.1683.V1.1, evm.TU.AsparagusV1_01.140.V1.1, evm.TU.AsparagusV1_08.646.V1.1, evm.TU.AsparagusV1_03.176.V1.1,
evm.TU.AsparagusV1_07.77.V1.1, evm.TU.AsparagusV1_05.3247.V1.1, evm.TU.AsparagusV1_02.473.V1.1, evm.TU.AsparagusV1_07.2965.V1.1, evm.TU.AsparagusV1_08.1337.V1.1, evm.TU.AsparagusV1_04.1377.V1.1, evm.TU.AsparagusV1_08.2213.V1.1, evm.TU.AsparagusV1_08.3108.V1.1, evm.TU.AsparagusV1_08.2612.V1.1, evm.TU.AsparagusV1_03.1083.V1.1, evm.TU.AsparagusV1_07.1788.V1.1, evm.TU.AsparagusV1_05.1428.V1.1, evm.TU.AsparagusV1_10.778.V1.1, evm.TU.AsparagusV1_07.3595.V1.1, evm.TU.AsparagusV1_01.3568.V1.1, evm.TU.AsparagusV1_Unassigned.337.V1.1, evm.TU.AsparagusV1_01.422.V1.1, evm.TU.AsparagusV1_10.216.V1.1

Cell cycle organisation > cell cycle control > cyclin-dependent regulation > cyclin-dependent protein kinase complex (12):
- evm.TU.AsparagusV1_09.618.V1.1
- evm.TU.AsparagusV1_04.931.V1.1
- evm.TU.AsparagusV1_01.1757.V1.1
- evm.TU.AsparagusV1_04.2001.V1.1
- evm.TU.AsparagusV1_08.3301.V1.1
- evm.TU.AsparagusV1_07.1796.V1.1
- evm.TU.AsparagusV1_05.1474.V1.1
- evm.TU.AsparagusV1_10.995.V1.1
- evm.TU.AsparagusV1_04.2995.V1.1
- evm.TU.AsparagusV1_04.2028.V1.1
- evm.TU.AsparagusV1_04.3339.V1.1
- evm.TU.AsparagusV1_03.1806.V1.1

Cell cycle organisation > cell cycle control > cyclin-dependent regulation > cyclin-dependent protein kinase inhibitor activities (14):
evm.TU.AsparagusV1_02.2270.V1.1 evm.TU.AsparagusV1_05.3513.V1.1 evm.TU.AsparagusV1_10.1908.V1.1 evm.TU.AsparagusV1_10.1553.V1.1 evm.TU.AsparagusV1_07.1980.V1.1 evm.TU.AsparagusV1_Unassigned.365.V1.1 evm.TU.AsparagusV1_08.3304.V1.1 evm.TU.AsparagusV1_06.640.V1.1 evm.TU.AsparagusV1_04.1100.V1.1 evm.TU.AsparagusV1_04.161.V1.1 evm.TU.AsparagusV1_07.2073.V1.1 evm.TU.AsparagusV1_01.49.V1.1 evm.TU.AsparagusV1_07.205.V1.1 evm.TU.AsparagusV1_08.3484.V1.1
